One subsystem of EMBL GEMs Rhizobium flavum YW14, a genome-scale metabolic model of Rhizobium flavum YW14: 140 reactions and 102 genes.
The model file names no subsystems; reactions are grouped by the subsystem or pathway that their identifiers have in BiGG, VMH, KEGG or MetaCyc, so a group may be only a fragment of its pathway.

- 1,2-Diacyl-sn-glycerol (dihexadec-9-enoyl, n-C16:1) [periplasm] → 1,2-Diacyl-sn-glycerol (dihexadec-9-enoyl, n-C16:1) [cytosol]. 1,2 diacylglycerol transport via flipping (periplasm to cytoplasm, n-C16:1), no gene assigned.
- 1,2-Diacyl-sn-glycerol (dioctadec-11-enoyl, n-C18:1) [periplasm] → 1,2-Diacyl-sn-glycerol (dioctadec-11-enoyl, n-C18:1) [cytosol]. 1,2 diacylglycerol transport via flipping (periplasm to cytoplasm, n-C18:1), no gene assigned.
- H+ [periplasm] + 2-Dehydro-D-gluconate [periplasm] → H+ [cytosol] + 2-Dehydro-D-gluconate [cytosol]. 2DHGLCNkt tpp, no gene assigned.
- 3,4-Dihydroxy-trans-cinnamate [periplasm] ⇌ 3,4-Dihydroxy-trans-cinnamate [cytosol]. DHCINM transport via diffusion   periplasm, no gene assigned.
- H+ [periplasm] + 3-Methylbutanoic acid [periplasm] → H+ [cytosol] + 3-Methylbutanoic acid [cytosol]. H+/Isovalerate symport (periplasm), encoded by WP_077545938.1.
- Sodium [periplasm] + 3-Methylbutanoic acid [periplasm] → Sodium [cytosol] + 3-Methylbutanoic acid [cytosol]. Na+/Isovalerate symport (periplasm), encoded by WP_077545938.1.
- H+ [periplasm] + 4-Hydroxyphenylacetate [periplasm] → H+ [cytosol] + 4-Hydroxyphenylacetate [cytosol]. 4 hydroxyphenylacetate transport in via proton symport periplasm, encoded by WP_077548486.1.
- Acetate [periplasm] + H+ [periplasm] ⇌ Acetate [cytosol] + H+ [cytosol]. Acetate reversible transport via proton symport (periplasm), encoded by WP_077545938.1.
- Acetate [periplasm] + Sodium [periplasm] ⇌ Acetate [cytosol] + Sodium [cytosol]. Na+/Acetate symport (periplasm), encoded by WP_077545938.1.
- ATP [cytosol] + H2O [cytosol] + L-Alanine [periplasm] → ADP [cytosol] + L-Alanine [cytosol] + H+ [cytosol] + Phosphate [cytosol]. L-alanine transport via ABC system (periplasm), encoded by (WP_052639077.1 and WP_077546538.1 and WP_077546792.1 and WP_077548471.1 and WP_077549490.1) or (WP_052639077.1 and WP_077546792.1 and WP_077548471.1 and WP_077549489.1 and WP_077549490.1).
- ATP [cytosol] + H2O [cytosol] + D-Alanyl-D-alanine [periplasm] → ADP [cytosol] + D-Alanyl-D-alanine [cytosol] + H+ [cytosol] + Phosphate [cytosol]. D-alanyl-D-alanine (DalaDala) transport via ABC system (periplasm), encoded by (WP_052639513.1 and WP_077548274.1 and WP_077548425.1 and WP_077549798.1 and WP_077549799.1) or (WP_052640573.1 and WP_052640577.1 and WP_077546969.1 and WP_077546970.1 and WP_077546971.1).
- L-Alanine [periplasm] + Sodium [periplasm] → L-Alanine [cytosol] + Sodium [cytosol]. L-alanine transport in via sodium symport (periplasm), encoded by WP_077546472.1.
- Arsenite [cytosol] + Sodium [periplasm] → Sodium [cytosol] + Arsenite [periplasm]. Arsenite transporter via sodium antiport (periplasm), encoded by WP_077549568.1.
- ATP [cytosol] + H2O [cytosol] + L-Aspartate [periplasm] → ADP [cytosol] + L-Aspartate [cytosol] + H+ [cytosol] + Phosphate [cytosol]. L-aspartate transport via ABC system (periplasm) (EC 3.6.3.21), encoded by WP_052638633.1 and WP_077546535.1 and WP_077546536.1 and WP_077546888.1.
- H+ [periplasm] + Butanol [periplasm] ⇌ H+ [cytosol] + Butanol [cytosol]. Butanol transport via proton symport (periplasm), no gene assigned.
- ATP [cytosol] + H2O [cytosol] + Butanesulfonate [periplasm] → ADP [cytosol] + Butanesulfonate [cytosol] + H+ [cytosol] + Phosphate [cytosol]. Butanesulfonate transport via ABC system (periplasm), no gene assigned.
- Butyrate (n-C4:0) [periplasm] + H+ [periplasm] ⇌ Butyrate (n-C4:0) [cytosol] + H+ [cytosol]. Butyrate transport via proton symport, reversible (periplasm), encoded by WP_077545938.1.
- Butyrate (n-C4:0) [periplasm] + Sodium [periplasm] → Butyrate (n-C4:0) [cytosol] + Sodium [cytosol]. Butyrate transport via sodium symport (periplasm), encoded by WP_077545938.1.
- H+ [periplasm] + Benzoate [periplasm] → H+ [cytosol] + Benzoate [cytosol]. Benzoate transport in via proton symport (periplasm), encoded by WP_077546759.1.
- ATP [cytosol] + H2O [cytosol] + Calcium [periplasm] → ADP [cytosol] + Calcium [cytosol] + H+ [cytosol] + Phosphate [cytosol]. Calcium transport via ABC system (periplasm) (EC 3.6.3.8), encoded by WP_077547685.1.
- Catechol [periplasm] ⇌ Catechol [cytosol]. Catechol transport via diffusion   periplasm, no gene assigned.
- ATP [cytosol] + H2O [cytosol] + Cys-Gly [periplasm] → ADP [cytosol] + Cys-Gly [cytosol] + H+ [cytosol] + Phosphate [cytosol]. L-Cysteinylglycine (Cys-Gly) transport via ABC system (periplasm), encoded by WP_052640573.1 and WP_052640577.1 and WP_077546969.1 and WP_077546970.1 and WP_077546971.1.
- ATP [cytosol] + H2O [cytosol] + Choline [periplasm] → ADP [cytosol] + Choline [cytosol] + H+ [cytosol] + Phosphate [cytosol]. Choline transport via ABC system (periplasm), encoded by WP_077545982.1 and WP_077545983.1 and WP_077545984.1 and WP_077546098.1.
- CO2 [periplasm] ⇌ CO2 [cytosol]. CO2 transporter via diffusion (periplasm), spontaneous (no gene).
- Coniferol [periplasm] ⇌ Coniferol [cytosol]. Conyferyl alcohol transport via diffusion   periplasm, no gene assigned.
- ATP [cytosol] + H2O [cytosol] + Chromate [periplasm] → ADP [cytosol] + H+ [cytosol] + Phosphate [cytosol] + Chromate [cytosol]. Chromate transport via ABC system (periplasm), encoded by WP_077549803.1 and WP_077549804.1 and WP_077549805.1 and WP_077549806.1.
- Cytidine [periplasm] + H+ [periplasm] ⇌ Cytidine [cytosol] + H+ [cytosol]. Cytidine transport in via proton symport (periplasm), no gene assigned.
- D-Alanine [periplasm] + H+ [periplasm] → D-Alanine [cytosol] + H+ [cytosol]. D-alanine transport in via proton symport (periplasm), no gene assigned.
- H+ [periplasm] + D Arabinose [cytosol] → H+ [cytosol] + D Arabinose [periplasm]. D-arabinose transport via proton antiport (periplasm), encoded by WP_077546066.1 or WP_077548948.1.
- H+ [periplasm] + 1-deoxy-D-xylulose [periplasm] → 1-deoxy-D-xylulose [cytosol] + H+ [cytosol]. 1-deoxy-d-xyluose transport, no gene assigned.
- ATP [cytosol] + H2O [cytosol] + Ethanesulfonate [periplasm] → ADP [cytosol] + Ethanesulfonate [cytosol] + H+ [cytosol] + Phosphate [cytosol]. Ethanesulfonate transport via ABC system (periplasm), no gene assigned.
- Ethanol [periplasm] ⇌ Ethanol [cytosol]. Ethanol reversible transport via diffusion (periplasm), spontaneous (no gene).
- ATP [cytosol] + Coenzyme A [cytosol] + H+ [periplasm] + Isobutyrate [periplasm] → AMP [cytosol] + H+ [cytosol] + Diphosphate [cytosol] + Isobutyryl-CoA [cytosol]. Fatty-acid--CoA ligase (isobutanoate transport via vectoral Co-A coupling), encoded by WP_077547483.1.
- ATP [cytosol] + Coenzyme A [cytosol] + Butyrate (n-C4:0) [periplasm] + H+ [periplasm] → AMP [cytosol] + Butanoyl-CoA [cytosol] + H+ [cytosol] + Diphosphate [cytosol]. Fatty-acid--CoA ligase (butanoate transport via vectoral Co-A coupling), encoded by WP_077547483.1.
- ATP [cytosol] + Coenzyme A [cytosol] + H+ [periplasm] + 3-Methylbutanoic acid [periplasm] → AMP [cytosol] + H+ [cytosol] + Diphosphate [cytosol] + Isovaleryl-CoA [cytosol]. Fatty-acid--CoA ligase (isovalerate transport via vectoral Co-A coupling), encoded by WP_077547483.1.
- GTP [cytosol] + H2O [cytosol] + Fe2+ [periplasm] → Fe2+ [cytosol] + GDP [cytosol] + H+ [cytosol] + Phosphate [cytosol]. Iron (II) transport via ABC system (GTP) (periplasm), encoded by WP_077545914.1.
- GTP [cytosol] + H2O [cytosol] + Fe3+ [periplasm] → Fe3+ [cytosol] + GDP [cytosol] + H+ [cytosol] + Phosphate [cytosol]. Iron (III) transport via ABC system (GTP) (periplasm), encoded by WP_077545914.1.
- D-Fructuronate [periplasm] + H+ [periplasm] ⇌ D-Fructuronate [cytosol] + H+ [cytosol]. D-fructuronate transport via proton symport, reversible (periplasm), no gene assigned.
- ATP [cytosol] + H2O [cytosol] + Sn-Glycero-3-phosphocholine [periplasm] → ADP [cytosol] + Sn-Glycero-3-phosphocholine [cytosol] + H+ [cytosol] + Phosphate [cytosol]. Sn-glycerol-3-phosphocholine transport via ABC system (periplasm), encoded by (WP_051517875.1 and WP_052637777.1 and WP_052637778.1 and WP_077547056.1) or (WP_052637777.1 and WP_052637778.1 and WP_077546463.1 and WP_077547056.1) or (WP_052637777.1 and WP_052637778.1 and WP_077547056.1 and WP_077547057.1).
- ATP [cytosol] + H2O [cytosol] + Sn-Glycero-3-phosphoethanolamine [periplasm] → ADP [cytosol] + Sn-Glycero-3-phosphoethanolamine [cytosol] + H+ [cytosol] + Phosphate [cytosol]. Sn-glycerol-3-phosphoethanolamine transport via ABC system (periplasm), encoded by (WP_051517875.1 and WP_052637777.1 and WP_052637778.1 and WP_077547056.1) or (WP_052637777.1 and WP_052637778.1 and WP_077546463.1 and WP_077547056.1) or (WP_052637777.1 and WP_052637778.1 and WP_077547056.1 and WP_077547057.1).
- ATP [cytosol] + H2O [cytosol] + Glycerophosphoglycerol [periplasm] → ADP [cytosol] + Glycerophosphoglycerol [cytosol] + H+ [cytosol] + Phosphate [cytosol]. Sn-glycerol-3-phosphoglycerol transport via ABC system (periplasm), encoded by (WP_051517875.1 and WP_052637777.1 and WP_052637778.1 and WP_077547056.1) or (WP_052637777.1 and WP_052637778.1 and WP_077546463.1 and WP_077547056.1) or (WP_052637777.1 and WP_052637778.1 and WP_077547056.1 and WP_077547057.1).
- ATP [cytosol] + H2O [cytosol] + Sn-Glycero-3-phospho-1-inositol [periplasm] → ADP [cytosol] + Sn-Glycero-3-phospho-1-inositol [cytosol] + H+ [cytosol] + Phosphate [cytosol]. Sn-glycerol-3-phosphoethanolamine transport via ABC system (periplasm), encoded by (WP_051517875.1 and WP_052637777.1 and WP_052637778.1 and WP_077547056.1) or (WP_052637777.1 and WP_052637778.1 and WP_077546463.1 and WP_077547056.1) or (WP_052637777.1 and WP_052637778.1 and WP_077547056.1 and WP_077547057.1).
- ATP [cytosol] + H2O [cytosol] + Glycerophosphoserine [periplasm] → ADP [cytosol] + Glycerophosphoserine [cytosol] + H+ [cytosol] + Phosphate [cytosol]. Sn-glycerol-3-phosphoserine transport via ABC system (periplasm), encoded by (WP_051517875.1 and WP_052637777.1 and WP_052637778.1 and WP_077547056.1) or (WP_052637777.1 and WP_052637778.1 and WP_077546463.1 and WP_077547056.1) or (WP_052637777.1 and WP_052637778.1 and WP_077547056.1 and WP_077547057.1).
- ATP [cytosol] + H2O [cytosol] + D-Galactose [periplasm] → ADP [cytosol] + D-Galactose [cytosol] + H+ [cytosol] + Phosphate [cytosol]. D-galactose transport via ABC system (periplasm) (EC 3.6.3.17), encoded by (WP_077546679.1 and WP_077546680.1 and WP_077546681.1 and WP_077546682.1) or (WP_077546679.1 and WP_077546681.1 and WP_077546682.1 and WP_077548401.1).
- L-Galactonate [periplasm] + H+ [periplasm] → L-Galactonate [cytosol] + H+ [cytosol]. L-galactonate transport via proton symport (periplasm), no gene assigned.
- D-Galacturonate [periplasm] + H+ [periplasm] ⇌ D-Galacturonate [cytosol] + H+ [cytosol]. D-galacturonate transport via proton symport, reversible (periplasm), no gene assigned.
- ATP [cytosol] + H2O [cytosol] + D-Glucose [periplasm] → ADP [cytosol] + D-Glucose [cytosol] + H+ [cytosol] + Phosphate [cytosol]. D-glucose transport via ABC system (periplasm) (EC 3.6.3.17), encoded by WP_077549844.1 and WP_077549845.1 and WP_077549846.1 and WP_077549847.1.
- D-Glucuronate [periplasm] + H+ [periplasm] ⇌ D-Glucuronate [cytosol] + H+ [cytosol]. D-glucuronate transport via proton symport, reversible (periplasm), no gene assigned.
- ATP [cytosol] + H2O [cytosol] + L-Glutamate [periplasm] → ADP [cytosol] + L-Glutamate [cytosol] + H+ [cytosol] + Phosphate [cytosol]. L-glutamate transport via ABC system (periplasm) (EC 3.6.3.21), encoded by WP_052638633.1 and WP_077546535.1 and WP_077546536.1 and WP_077546888.1.
- L-Glutamate [periplasm] + Sodium [periplasm] → L-Glutamate [cytosol] + Sodium [cytosol]. Na+/glutamate symport (periplasm), encoded by WP_077548375.1.
- ATP [cytosol] + H2O [cytosol] + Glycine betaine [periplasm] → ADP [cytosol] + Glycine betaine [cytosol] + H+ [cytosol] + Phosphate [cytosol]. Glycine betaine transport via ABC system (periplasm), encoded by (WP_077545982.1 and WP_077545983.1) or (WP_077546781.1 and WP_077546782.1 and WP_077546783.1) or (WP_077545982.1 and WP_077545983.1 and WP_077545984.1 and WP_077546098.1).
- ATP [cytosol] + H2O [cytosol] + Glycerol 2-phosphate [periplasm] → ADP [cytosol] + Glycerol 2-phosphate [cytosol] + H+ [cytosol] + Phosphate [cytosol]. Sn-Glycerol 2-phosphate transport via ABC system (periplasm), encoded by (WP_052637777.1 and WP_052637778.1 and WP_077546463.1 and WP_077547056.1) or (WP_052637777.1 and WP_052637778.1 and WP_077547056.1 and WP_077547057.1).
- ATP [cytosol] + H2O [cytosol] + Glycerol 3-phosphate [periplasm] → ADP [cytosol] + Glycerol 3-phosphate [cytosol] + H+ [cytosol] + Phosphate [cytosol]. Sn-Glycerol 3-phosphate transport via ABC system (periplasm) (EC 3.6.3.20), encoded by (WP_051517875.1 and WP_052637777.1 and WP_052637778.1 and WP_077547056.1) or (WP_052637777.1 and WP_052637778.1 and WP_077546463.1 and WP_077547056.1) or (WP_052637777.1 and WP_052637778.1 and WP_077547056.1 and WP_077547057.1).
- Glycerol [cytosol] ⇌ Glycerol [periplasm]. Glycerol transport via channel (periplasm), spontaneous (no gene).
- Glycine [periplasm] + Sodium [periplasm] → Glycine [cytosol] + Sodium [cytosol]. Glycine transport in via sodium symport (periplasm), encoded by WP_077546472.1.
- Guanosine [periplasm] + H+ [periplasm] → Guanosine [cytosol] + H+ [cytosol]. Guanosine transport in via proton symport (periplasm), no gene assigned.
- Guanine [periplasm] ⇌ Guanine [cytosol]. Guanine transport via diffusion (periplasm), no gene assigned.
- H2O [periplasm] ⇌ H2O [cytosol]. H2O transport via diffusion (periplasm), spontaneous (no gene).
- H2 [periplasm] ⇌ H2 [cytosol]. Hydrogen transport diffusion (periplasm), spontaneous (no gene).
- H+ [periplasm] + Hexanoate (n-C6:0) [periplasm] ⇌ H+ [cytosol] + Hexanoate (n-C6:0) [cytosol]. Hexanoate transport via proton symport, reversible (periplasm), no gene assigned.
- ATP [cytosol] + H2O [cytosol] + L-Histidine [periplasm] → ADP [cytosol] + H+ [cytosol] + L-Histidine [cytosol] + Phosphate [cytosol]. L-histidine transport via ABC system (periplasm) (EC 3.6.3.21), encoded by (WP_077547555.1 and WP_077548405.1) or (WP_052638633.1 and WP_077546535.1 and WP_077546536.1 and WP_077546888.1).
- 3-(3-hydroxy-phenyl)propionate [periplasm] + H+ [periplasm] ⇌ 3-(3-hydroxy-phenyl)propionate [cytosol] + H+ [cytosol]. 3-(3-hydroxyphenyl)propionate transport via proton symport, reversible (periplasm), encoded by WP_077546746.1.
- Hypoxanthine [periplasm] ⇌ Hypoxanthine [cytosol]. Hypoxanthine transport (periplasm), no gene assigned.
- ATP [cytosol] + H2O [cytosol] + L-Isoleucine [periplasm] → ADP [cytosol] + H+ [cytosol] + L-Isoleucine [cytosol] + Phosphate [cytosol]. L-isoleucine transport via ABC system (periplasm), encoded by (WP_052638633.1 and WP_077546535.1 and WP_077546536.1 and WP_077546888.1) or (WP_052639077.1 and WP_077546538.1 and WP_077546792.1 and WP_077548471.1 and WP_077549490.1) or (WP_052639077.1 and WP_077546792.1 and WP_077548471.1 and WP_077549489.1 and WP_077549490.1) or (WP_052639077.1 and WP_077546792.1 and WP_077549489.1 and WP_077549490.1 and WP_077549491.1) or (WP_077546538.1 and WP_077546539.1 and WP_077546540.1 and WP_077546541.1 and WP_077546542.1).
- ATP [cytosol] + H2O [cytosol] + Isethionic acid [periplasm] → ADP [cytosol] + H+ [cytosol] + Isethionic acid [cytosol] + Phosphate [cytosol]. Isethionate transport via ABC system (periplasm), no gene assigned.
- ATP [cytosol] + H2O [cytosol] + KDO(2)-lipid IV(A) [cytosol] → ADP [cytosol] + H+ [cytosol] + Phosphate [cytosol] + KDO(2)-lipid IV(A) [periplasm]. KDO(2)-lipid IV A transport via ABC system (periplasm), encoded by WP_077548542.1.
- Lactose [cytosol] + H+ [periplasm] → H+ [cytosol] + Lactose [periplasm]. Lactose transport via proton aniport (periplasm), encoded by WP_077546066.1.
- ATP [cytosol] + H2O [cytosol] + L-Leucine [periplasm] → ADP [cytosol] + H+ [cytosol] + L-Leucine [cytosol] + Phosphate [cytosol]. L-leucine transport via ABC system (periplasm), encoded by (WP_052638633.1 and WP_077546535.1 and WP_077546536.1 and WP_077546888.1) or (WP_052639077.1 and WP_077549489.1 and WP_077549490.1 and WP_077549491.1) or (WP_052639077.1 and WP_077546538.1 and WP_077546792.1 and WP_077548471.1 and WP_077549490.1) or (WP_052639077.1 and WP_077546792.1 and WP_077548471.1 and WP_077549489.1 and WP_077549490.1) or (WP_052639077.1 and WP_077546792.1 and WP_077549489.1 and WP_077549490.1 and WP_077549491.1) or (WP_077546538.1 and WP_077546539.1 and WP_077546540.1 and WP_077546541.1 and WP_077546542.1).
- Methanol [periplasm] ⇌ Methanol [cytosol]. Methanol reversible transport via diffusion (periplasm), spontaneous (no gene).
- ATP [cytosol] + H2O [cytosol] + L-Methionine [periplasm] → ADP [cytosol] + H+ [cytosol] + L-Methionine [cytosol] + Phosphate [cytosol]. L-methionine transport via ABC system (periplasm), encoded by (WP_077549744.1 and WP_077549882.1) or (WP_077549743.1 and WP_077549744.1 and WP_077549882.1) or (WP_052638633.1 and WP_077546535.1 and WP_077546536.1 and WP_077546888.1).
- H2O [cytosol] + NMN [periplasm] → H+ [cytosol] + Nicotinamide [cytosol] + Alpha-D-Ribose 5-phosphate [cytosol]. NMN transport via NMN glycohydrolase (periplasm) (EC 3.2.2.14), no gene assigned.
- H+ [periplasm] + Nitrate [periplasm] → H+ [cytosol] + Nitrate [cytosol]. Nitrate transport in via proton symport (periplasm), encoded by WP_077547021.1.
- Formate [cytosol] + Oxalate [periplasm] ⇌ Oxalate [cytosol] + Formate [periplasm]. Oxalate:Formate antiporter (periplasm), encoded by WP_077546089.1.
- ATP [cytosol] + H2O [cytosol] + 1,2-didodecanoyl-sn-glycerol 3-phosphate [cytosol] → ADP [cytosol] + H+ [cytosol] + Phosphate [cytosol] + 1,2-didodecanoyl-sn-glycerol 3-phosphate [periplasm]. Phosphatidate transport via ABC system (n-C12:0, periplasm), encoded by WP_077548542.1.
- ATP [cytosol] + H2O [cytosol] + 1,2-ditetradecanoyl-sn-glycerol 3-phosphate [cytosol] → ADP [cytosol] + H+ [cytosol] + Phosphate [cytosol] + 1,2-ditetradecanoyl-sn-glycerol 3-phosphate [periplasm]. Phosphatidate transport via ABC system (n-C14:0, periplasm), encoded by WP_077548542.1.
- ATP [cytosol] + H2O [cytosol] + 1,2-ditetradec-7-enoyl-sn-glycerol 3-phosphate [cytosol] → ADP [cytosol] + H+ [cytosol] + Phosphate [cytosol] + 1,2-ditetradec-7-enoyl-sn-glycerol 3-phosphate [periplasm]. Phosphatidate transport via ABC system (n-C14:1, periplasm), encoded by WP_077548542.1.
- ATP [cytosol] + H2O [cytosol] + 1,2-dihexadecanoyl-sn-glycerol 3-phosphate [cytosol] → ADP [cytosol] + H+ [cytosol] + Phosphate [cytosol] + 1,2-dihexadecanoyl-sn-glycerol 3-phosphate [periplasm]. Phosphatidate transport via ABC system (n-C16:0, periplasm), encoded by WP_077548542.1.
- ATP [cytosol] + H2O [cytosol] + 1,2-dihexadec-9-enoyl-sn-glycerol 3-phosphate [cytosol] → ADP [cytosol] + H+ [cytosol] + Phosphate [cytosol] + 1,2-dihexadec-9-enoyl-sn-glycerol 3-phosphate [periplasm]. Phosphatidate transport via ABC system (n-C16:1, periplasm), encoded by WP_077548542.1.
- ATP [cytosol] + H2O [cytosol] + 1,2-dioctadecanoyl-sn-glycerol 3-phosphate [cytosol] → ADP [cytosol] + H+ [cytosol] + Phosphate [cytosol] + 1,2-dioctadecanoyl-sn-glycerol 3-phosphate [periplasm]. Phosphatidate transport via ABC system (n-C18:0, periplasm), encoded by WP_077548542.1.
- ATP [cytosol] + H2O [cytosol] + 1,2-dioctadec-11-enoyl-sn-glycerol 3-phosphate [cytosol] → ADP [cytosol] + H+ [cytosol] + Phosphate [cytosol] + 1,2-dioctadec-11-enoyl-sn-glycerol 3-phosphate [periplasm]. Phosphatidate transport via ABC system (n-C18:1, periplasm), encoded by WP_077548542.1.
- H+ [periplasm] + Phenylacetaldehyde [periplasm] ⇌ H+ [cytosol] + Phenylacetaldehyde [cytosol]. Phenylacetaldehyde reversible transport via proton symport (periplasm), no gene assigned.
- Sodium [periplasm] + Phenylacetic acid [periplasm] ⇌ Sodium [cytosol] + Phenylacetic acid [cytosol]. Phenylacetic acid transport via sodium symport MSF, no gene assigned.
- ATP [cytosol] + H2O [cytosol] + Phosphatidylethanolamine (didodecanoyl, n-C12:0) [cytosol] → ADP [cytosol] + H+ [cytosol] + Phosphate [cytosol] + Phosphatidylethanolamine (didodecanoyl, n-C12:0) [periplasm]. Phosphatidylethanolamine transport via ABC system (n-C12:0, periplasm), encoded by WP_077547038.1 or WP_077548542.1.
- ATP [cytosol] + H2O [cytosol] + Phosphatidylethanolamine (ditetradecanoyl, n-C14:0) [cytosol] → ADP [cytosol] + H+ [cytosol] + Phosphate [cytosol] + Phosphatidylethanolamine (ditetradecanoyl, n-C14:0) [periplasm]. Phosphatidylethanolamine transport via ABC system (n-C14:0, periplasm), encoded by WP_077548542.1.
- ATP [cytosol] + H2O [cytosol] + Phosphatidylethanolamine (ditetradec-7-enoyl, n-C14:1) [cytosol] → ADP [cytosol] + H+ [cytosol] + Phosphate [cytosol] + Phosphatidylethanolamine (ditetradec-7-enoyl, n-C14:1) [periplasm]. Phosphatidylethanolamine transport via ABC system (n-C14:1, periplasm), encoded by WP_077548542.1.
- ATP [cytosol] + H2O [cytosol] + Phosphatidylethanolamine (dihexadecanoyl, n-C16:0) [cytosol] → ADP [cytosol] + H+ [cytosol] + Phosphate [cytosol] + Phosphatidylethanolamine (dihexadecanoyl, n-C16:0) [periplasm]. Phosphatidylethanolamine transport via ABC system (n-C16:0, periplasm), encoded by WP_077547038.1 or WP_077548542.1.
- ATP [cytosol] + H2O [cytosol] + Phosphatidylethanolamine (dihexadec-9enoyl, n-C16:1) [cytosol] → ADP [cytosol] + H+ [cytosol] + Phosphate [cytosol] + Phosphatidylethanolamine (dihexadec-9enoyl, n-C16:1) [periplasm]. Phosphatidylethanolamine transport via ABC system (n-C16:1, periplasm), encoded by WP_077547038.1 or WP_077548542.1.
- ATP [cytosol] + H2O [cytosol] + Phosphatidylethanolamine (dioctadecanoyl, n-C18:0) [cytosol] → ADP [cytosol] + H+ [cytosol] + Phosphate [cytosol] + Phosphatidylethanolamine (dioctadecanoyl, n-C18:0) [periplasm]. Phosphatidylethanolamine transport via ABC system (n-C18:0, periplasm), encoded by WP_077547038.1 or WP_077548542.1.
- ATP [cytosol] + H2O [cytosol] + Phosphatidylethanolamine (dioctadec-11-enoyl, n-C18:1) [cytosol] → ADP [cytosol] + H+ [cytosol] + Phosphate [cytosol] + Phosphatidylethanolamine (dioctadec-11-enoyl, n-C18:1) [periplasm]. Phosphatidylethanolamine transport via ABC system (n-C18:1, periplasm), encoded by WP_077547038.1 or WP_077548542.1.
- ATP [cytosol] + H2O [cytosol] + Phosphatidylglycerol (didodecanoyl, n-C12:0) [cytosol] → ADP [cytosol] + H+ [cytosol] + Phosphate [cytosol] + Phosphatidylglycerol (didodecanoyl, n-C12:0) [periplasm]. Phosphatidylglycerol transport via ABC system (n-C12:0, periplasm), encoded by WP_077548542.1.
- ATP [cytosol] + H2O [cytosol] + Phosphatidylglycerol (ditetradecanoyl, n-C14:0) [cytosol] → ADP [cytosol] + H+ [cytosol] + Phosphate [cytosol] + Phosphatidylglycerol (ditetradecanoyl, n-C14:0) [periplasm]. Phosphatidylglycerol transport via ABC system (n-C14:0, periplasm), encoded by WP_077548542.1.
- ATP [cytosol] + H2O [cytosol] + Phosphatidylglycerol (ditetradec-7-enoyl, n-C14:1) [cytosol] → ADP [cytosol] + H+ [cytosol] + Phosphate [cytosol] + Phosphatidylglycerol (ditetradec-7-enoyl, n-C14:1) [periplasm]. Phosphatidylglycerol transport via ABC system (n-C14:1, periplasm), encoded by WP_077548542.1.
- ATP [cytosol] + H2O [cytosol] + Phosphatidylglycerol (dihexadecanoyl, n-C16:0) [cytosol] → ADP [cytosol] + H+ [cytosol] + Phosphate [cytosol] + Phosphatidylglycerol (dihexadecanoyl, n-C16:0) [periplasm]. Phosphatidylglycerol transport via ABC system (n-C16:0, periplasm), encoded by WP_077548542.1.
- ATP [cytosol] + H2O [cytosol] + Phosphatidylglycerol (dihexadec-9-enoyl, n-C16:1) [cytosol] → ADP [cytosol] + H+ [cytosol] + Phosphate [cytosol] + Phosphatidylglycerol (dihexadec-9-enoyl, n-C16:1) [periplasm]. Phosphatidylglycerol transport via ABC system (n-C16:1, periplasm), encoded by WP_077548542.1.
- ATP [cytosol] + H2O [cytosol] + Phosphatidylglycerol (dioctadecanoyl, n-C18:0) [cytosol] → ADP [cytosol] + H+ [cytosol] + Phosphate [cytosol] + Phosphatidylglycerol (dioctadecanoyl, n-C18:0) [periplasm]. Phosphatidylglycerol transport via ABC system (n-C18:0, periplasm), encoded by WP_077548542.1.
- ATP [cytosol] + H2O [cytosol] + Phosphatidylglycerol (dioctadec-11-enoyl, n-C18:1) [cytosol] → ADP [cytosol] + H+ [cytosol] + Phosphate [cytosol] + Phosphatidylglycerol (dioctadec-11-enoyl, n-C18:1) [periplasm]. Phosphatidylglycerol transport via ABC system (n-C18:1, periplasm), encoded by WP_077548542.1.
- ATP [cytosol] + H2O [cytosol] + Phosphatidylglycerophosphate (didodecanoyl, n-C12:0) [cytosol] → ADP [cytosol] + H+ [cytosol] + Phosphate [cytosol] + Phosphatidylglycerophosphate (didodecanoyl, n-C12:0) [periplasm]. Phosphatidylglycerophosphate transport via ABC system (n-C12:0, periplasm), encoded by WP_077547038.1 or WP_077548542.1.
- ATP [cytosol] + H2O [cytosol] + Phosphatidylglycerophosphate (ditetradecanoyl, n-C14:0) [cytosol] → ADP [cytosol] + H+ [cytosol] + Phosphate [cytosol] + Phosphatidylglycerophosphate (ditetradecanoyl, n-C14:0) [periplasm]. Phosphatidylglycerophosphate transport via ABC system (n-C14:0, periplasm), encoded by WP_077548542.1.
- ATP [cytosol] + H2O [cytosol] + Phosphatidylglycerophosphate (ditetradec-7-enoyl, n-C14:1) [cytosol] → ADP [cytosol] + H+ [cytosol] + Phosphate [cytosol] + Phosphatidylglycerophosphate (ditetradec-7-enoyl, n-C14:1) [periplasm]. Phosphatidylglycerophosphate transport via ABC system (n-C14:1, periplasm), encoded by WP_077548542.1.
- ATP [cytosol] + H2O [cytosol] + Phosphatidylglycerophosphate (dihexadecanoyl, n-C16:0) [cytosol] → ADP [cytosol] + H+ [cytosol] + Phosphate [cytosol] + Phosphatidylglycerophosphate (dihexadecanoyl, n-C16:0) [periplasm]. Phosphatidylglycerophosphate transport via ABC system (n-C16:0, periplasm), encoded by WP_077547038.1 or WP_077548542.1.
- ATP [cytosol] + H2O [cytosol] + Phosphatidylglycerophosphate (dihexadec-9-enoyl, n-C16:1) [cytosol] → ADP [cytosol] + H+ [cytosol] + Phosphate [cytosol] + Phosphatidylglycerophosphate (dihexadec-9-enoyl, n-C16:1) [periplasm]. Phosphatidylglycerophosphate transport via ABC system (n-C16:1, periplasm), encoded by WP_077547038.1 or WP_077548542.1.
- ATP [cytosol] + H2O [cytosol] + Phosphatidylglycerophosphate (dioctadecanoyl, n-C18:0) [cytosol] → ADP [cytosol] + H+ [cytosol] + Phosphate [cytosol] + Phosphatidylglycerophosphate (dioctadecanoyl, n-C18:0) [periplasm]. Phosphatidylglycerophosphate transport via ABC system (n-C18:0, periplasm), encoded by WP_077547038.1 or WP_077548542.1.
- ATP [cytosol] + H2O [cytosol] + Phosphatidylglycerophosphate (dioctadec-11-enoyl, n-C18:1) [cytosol] → ADP [cytosol] + H+ [cytosol] + Phosphate [cytosol] + Phosphatidylglycerophosphate (dioctadec-11-enoyl, n-C18:1) [periplasm]. Phosphatidylglycerophosphate transport via ABC system (n-C18:1, periplasm), encoded by WP_077547038.1 or WP_077548542.1.
- Sodium [periplasm] + (R)-Pantothenate [periplasm] → Sodium [cytosol] + (R)-Pantothenate [cytosol]. Pantothenate sodium symporter (periplasm), no gene assigned.
- H2O [cytosol] + Diphosphate [cytosol] → 2 Phosphate [cytosol] + H+ [periplasm]. Inorganic diphosphatase (one proton translocation) (periplasm) (EC 3.6.1.1), encoded by WP_077547123.1.
- H+ [periplasm] + Propionate (n-C3:0) [periplasm] → H+ [cytosol] + Propionate (n-C3:0) [cytosol]. H+/Propionate symporter (periplasm), encoded by WP_077545938.1.
- Sodium [periplasm] + Propionate (n-C3:0) [periplasm] → Sodium [cytosol] + Propionate (n-C3:0) [cytosol]. Na+/Propionate symporter (periplasm), encoded by WP_077545938.1.
- H+ [periplasm] + Phenylpropanoate [periplasm] ⇌ H+ [cytosol] + Phenylpropanoate [cytosol]. 3-phenylpropionate transport via proton symport, reversible (periplasm), encoded by WP_077546040.1.
- ATP [cytosol] + H2O [cytosol] + L-Proline [periplasm] → ADP [cytosol] + H+ [cytosol] + Phosphate [cytosol] + L-Proline [cytosol]. L-proline transport via ABC system (periplasm), encoded by (WP_077546781.1 and WP_077546782.1 and WP_077546783.1) or (WP_052638633.1 and WP_077546535.1 and WP_077546536.1 and WP_077546888.1).
- ATP [cytosol] + H2O [cytosol] + L-Prolinylglycine [periplasm] → ADP [cytosol] + H+ [cytosol] + Phosphate [cytosol] + L-Prolinylglycine [cytosol]. L-Prolinylglycine (Pro-Gly) transport via ABC system (periplasm), encoded by WP_052640573.1 and WP_052640577.1 and WP_077546969.1 and WP_077546970.1 and WP_077546971.1.
- ATP [cytosol] + H2O [cytosol] + Putrescine [periplasm] → ADP [cytosol] + H+ [cytosol] + Phosphate [cytosol] + Putrescine [cytosol]. Putrescine transport via ABC system (periplasm) (EC 3.6.3.31), encoded by WP_077545979.1 or (WP_077547829.1 and WP_077549109.1 and WP_077549110.1 and WP_077549111.1) or (WP_077549108.1 and WP_077549109.1 and WP_077549110.1 and WP_077549111.1).
- H+ [periplasm] + Putrescine [periplasm] → H+ [cytosol] + Putrescine [cytosol]. Putrescine transport in via proton symport, encoded by WP_077548261.1.
- H+ [periplasm] + Pyruvate [periplasm] ⇌ H+ [cytosol] + Pyruvate [cytosol]. Pyruvate reversible transport via proton symport (periplasm), encoded by WP_077545938.1.
- Sodium [periplasm] + Pyruvate [periplasm] → Sodium [cytosol] + Pyruvate [cytosol]. Pyruvate transport via sodium symport, encoded by WP_077545938.1.
- ATP [cytosol] + H2O [cytosol] + D-Ribose [periplasm] → ADP [cytosol] + H+ [cytosol] + Phosphate [cytosol] + D-Ribose [cytosol]. D-ribose transport via ABC system (periplasm) (EC 3.6.3.17), encoded by WP_077548956.1 or (WP_077546679.1 and WP_077546680.1 and WP_077546681.1) or (WP_077546679.1 and WP_077546680.1 and WP_077546681.1 and WP_077546682.1) or (WP_077546679.1 and WP_077546681.1 and WP_077546682.1 and WP_077548401.1).
- ATP [cytosol] + H2O [cytosol] + Sulfite [periplasm] → ADP [cytosol] + H+ [cytosol] + Phosphate [cytosol] + Sulfite [cytosol]. Sulfite transport via ABC system (periplasm), encoded by WP_077549803.1 and WP_077549804.1 and WP_077549805.1 and WP_077549806.1.
- ATP [cytosol] + H2O [cytosol] + Sulfoacetate [periplasm] → ADP [cytosol] + H+ [cytosol] + Phosphate [cytosol] + Sulfoacetate [cytosol]. Sulfoacetate transport via ABC system (periplasm), no gene assigned.
- Trans 4 Hydroxycinnamate [periplasm] ⇌ Trans 4 Hydroxycinnamate [cytosol]. T4HCINNM transport via diffusion  periplasm, no gene assigned.
- Toluene [periplasm] ⇌ Toluene [cytosol]. Toluene transport via diffusion, no gene assigned.
- H+ [periplasm] + L-Tyrosine [periplasm] ⇌ H+ [cytosol] + L-Tyrosine [cytosol]. L-tyrosine reversible transport via proton symport (periplasm), encoded by WP_077549431.1.
- H+ [periplasm] + Uracil [periplasm] → H+ [cytosol] + Uracil [cytosol]. Uracil transport in via proton symport (periplasm), encoded by WP_077547737.1.
- ATP [cytosol] + H2O [cytosol] + L-Valine [periplasm] → ADP [cytosol] + H+ [cytosol] + Phosphate [cytosol] + L-Valine [cytosol]. L-valine transport via ABC system (periplasm), encoded by (WP_052638633.1 and WP_077546535.1 and WP_077546536.1 and WP_077546888.1) or (WP_052639077.1 and WP_077546538.1 and WP_077546792.1 and WP_077548471.1 and WP_077549490.1) or (WP_052639077.1 and WP_077546792.1 and WP_077548471.1 and WP_077549489.1 and WP_077549490.1) or (WP_052639077.1 and WP_077546792.1 and WP_077549489.1 and WP_077549490.1 and WP_077549491.1) or (WP_077546538.1 and WP_077546539.1 and WP_077546540.1 and WP_077546541.1 and WP_077546542.1).
- H+ [periplasm] + Vanillate [periplasm] ⇌ H+ [cytosol] + Vanillate [cytosol]. Vanillateproton symport transport, encoded by WP_077546759.1.
- ATP [cytosol] + H2O [cytosol] + D-Xylose [periplasm] → ADP [cytosol] + H+ [cytosol] + Phosphate [cytosol] + D-Xylose [cytosol]. D-xylose transport via ABC system (periplasm), encoded by WP_077546674.1 and WP_077546675.1 and WP_077546863.1.
- L-Arabinose [periplasm] + H+ [periplasm] ⇌ L-Arabinose [cytosol] + H+ [cytosol]. L-arabinose transport via proton symport (periplasm), no gene assigned.
- L-Arabinose [cytosol] + H+ [periplasm] → H+ [cytosol] + L-Arabinose [periplasm]. L-arabinose transport via proton antiport (periplasm), encoded by WP_077546066.1.
- ATP [cytosol] + H2O [cytosol] + L-Arginine [periplasm] → ADP [cytosol] + L-Arginine [cytosol] + H+ [cytosol] + Phosphate [cytosol]. L-arginine transport via ABC system (periplasm) (EC 3.6.3.21), encoded by (WP_077547555.1 and WP_077548405.1) or (WP_052638633.1 and WP_077546535.1 and WP_077546536.1 and WP_077546888.1).
- L-Arginine [cytosol] + H+ [periplasm] → H+ [cytosol] + L-Arginine [periplasm]. L-arginine transport out via proton antiport (cytoplasm to periplasm), encoded by WP_077547036.1.
- H+ [periplasm] + Arsenate [periplasm] ⇌ Arsenate [cytosol] + H+ [cytosol]. Arsenate reversible transport via symport (periplasm), no gene assigned.
- Arsenate [cytosol] + Sodium [periplasm] → Sodium [cytosol] + Arsenate [periplasm]. Arsenate transporter via sodium antiport (periplasm), encoded by WP_077549568.1.
- ATP [cytosol] + H2O [cytosol] + L-Cysteine [periplasm] → ADP [cytosol] + L-Cysteine [cytosol] + H+ [cytosol] + Phosphate [cytosol]. L-cysteine uptake via ABC system (periplasm) (EC 3.6.3.21), encoded by WP_077546161.1 and WP_077547960.1 and WP_077548344.1.
- L-Cysteine [cytosol] → L-Cysteine [periplasm]. L-cysteine export via facilitated transport, encoded by WP_077546572.1 or WP_077549445.1.
- H+ [cytosol] + Indole [cytosol] → H+ [periplasm] + Indole [periplasm]. Indole transport via proton symport, irreversible (periplasm), encoded by WP_077546107.1 or (WP_077546107.1 and WP_077546108.1).
- H+ [periplasm] + Indole [periplasm] ⇌ H+ [cytosol] + Indole [cytosol]. Indole transport via proton symport, reversible (periplasm), no gene assigned.
- ATP [cytosol] + H2O [cytosol] + L-Lysine [periplasm] → ADP [cytosol] + H+ [cytosol] + L-Lysine [cytosol] + Phosphate [cytosol]. L-lysine transport via ABC system (periplasm) (EC 3.6.3.21), encoded by (WP_077547555.1 and WP_077548405.1) or (WP_077546049.1 and WP_077548238.1 and WP_077549128.1 and WP_077549508.1).
- L-Lysine [cytosol] + H+ [periplasm] → H+ [cytosol] + L-Lysine [periplasm]. L-lysine transport out via proton antiport (cytoplasm to periplasm), encoded by WP_077546521.1 or WP_077547036.1.
- H+ [periplasm] + Melibiose [periplasm] → H+ [cytosol] + Melibiose [cytosol]. Melibiose transport in via symport (periplasm), no gene assigned.
- Melibiose [cytosol] + H+ [periplasm] → H+ [cytosol] + Melibiose [periplasm]. Melibiose transport in via antiport (periplasm), encoded by WP_077546066.1.
- ATP [cytosol] + H2O [cytosol] + L-Threonine [periplasm] → ADP [cytosol] + H+ [cytosol] + Phosphate [cytosol] + L-Threonine [cytosol]. L-threonine transport via ABC system (periplasm), encoded by (WP_052639077.1 and WP_077546538.1 and WP_077546792.1 and WP_077548471.1 and WP_077549490.1) or (WP_052639077.1 and WP_077546792.1 and WP_077548471.1 and WP_077549489.1 and WP_077549490.1) or (WP_052639077.1 and WP_077546792.1 and WP_077549489.1 and WP_077549490.1 and WP_077549491.1).
- L-Threonine [cytosol] + H+ [periplasm] → H+ [cytosol] + L-Threonine [periplasm]. L-threonine efflux transport via proton antiport (periplasm), encoded by WP_077549253.1 or WP_077549352.1.

Subsystem: Transport, Inner Membrane